Organism: Escherichia coli O157 H7 str Sakai, genome GCF_000008865.2 (Gammaproteobacteria); 13 of 18 orthologous groups of one pathway present.

- Glk, Glucokinase (COG0837; EC 2.7.1.2): ECs_3268 (NP_311295.1, 321 aa)
  D-glucose + ATP = D-glucose 6-phosphate + ADP + H(+)
- Pgi, Glucose-6-phosphate isomerase (COG0166; EC 5.3.1.9): ECs_5008 (NP_313035.1, 549 aa)
  alpha-D-glucose 6-phosphate = beta-D-fructose 6-phosphate
- PfkA, 6-phosphofructokinase, ATP- or PPi-dependent (COG0205; EC 2.7.1.11;EC 2.7.1.90): ECs_4841 (NP_312868.1, 320 aa)
  beta-D-fructose 6-phosphate + ATP = beta-D-fructose 1,6-bisphosphate + ADP + H(+); beta-D-fructose 6-phosphate + diphosphate = beta-D-fructose 1,6-bisphosphate + phosphate + H(+)
- RbsK, 6-phosphofructokinase, ribokinase family (COG0524; EC 2.7.1.11): ECs_0530 (NP_308557.1, 434 aa), ECs_2481 (NP_310508.1, 310 aa), ECs_2903 (NP_310930.1, 321 aa), ECs_3052 (NP_311079.1, 362 aa), ECs_3058 (NP_311085.1, 313 aa), ECs_3242 (NP_311269.1, 304 aa), ECs_4406 (NP_312433.2, 309 aa), ECs_4694 (NP_312721.1, 309 aa), ECs_4806 (NP_312833.2, 298 aa), ECs_5068 (NP_313095.1, 333 aa)
  beta-D-fructose 6-phosphate + ATP = beta-D-fructose 1,6-bisphosphate + ADP + H(+)
- Fba, Fructose bisphosphate aldolase, class II (COG0191; EC 4.1.2.13): ECs_2482 (NP_310509.1, 278 aa), ECs_2899 (NP_310926.2, 284 aa), ECs_3796 (NP_311823.1, 359 aa), ECs_4017 (NP_312044.1, 286 aa), ECs_4355 (NP_312382.1, 286 aa), ECs_5069 (NP_313096.1, 286 aa)
  beta-D-fructose 1,6-bisphosphate = D-glyceraldehyde 3-phosphate + dihydroxyacetone phosphate
- FbaB, Fructose bisphosphate aldolase, class IA (COG1830; EC 4.1.2.13): ECs_2124 (NP_310151.1, 291 aa), ECs_2900 (NP_310927.2, 350 aa)
  beta-D-fructose 1,6-bisphosphate = D-glyceraldehyde 3-phosphate + dihydroxyacetone phosphate
- TpiA, Triosephosphate isomerase (COG0149; EC 5.3.1.1): ECs_4844 (NP_312871.1, 255 aa)
  D-glyceraldehyde 3-phosphate = dihydroxyacetone phosphate
- GapA, Glyceraldehyde-3-phosphate dehydrogenase (COG0057; EC 1.2.1.12): ECs_2022 (NP_310049.1, 333 aa), ECs_2488 (NP_310515.1, 331 aa), ECs_3798 (NP_311825.1, 339 aa)
  D-glyceraldehyde 3-phosphate + phosphate + NAD(+) = (2R)-3-phospho-glyceroyl phosphate + NADH + H(+)
- Pgk, 3-phosphoglycerate kinase (COG0126; EC 2.7.2.3): ECs_3797 (NP_311824.1, 387 aa)
  (2R)-3-phosphoglycerate + ATP = (2R)-3-phospho-glyceroyl phosphate + ADP
- GpmA, Phosphoglycerate mutase, BPG-dependent (COG0588; EC 5.4.2.11): ECs_0783 (NP_308810.1, 250 aa)
  (2R)-2-phosphoglycerate = (2R)-3-phosphoglycerate
- GpmI, Phosphoglycerate mutase, BPG-independent (COG0696; EC 5.4.2.12): ECs_4490 (NP_312517.1, 514 aa)
  (2R)-2-phosphoglycerate = (2R)-3-phosphoglycerate
- Eno, Enolase (COG0148; EC 4.2.1.11): ECs_3639 (NP_311666.1, 432 aa)
  (2R)-2-phosphoglycerate = phosphoenolpyruvate + H2O
- PykF, Pyruvate kinase (COG0469; EC 2.7.1.40): ECs_2383 (NP_310410.1, 470 aa), ECs_2564 (NP_310591.1, 480 aa)
  pyruvate + ATP = phosphoenolpyruvate + ADP + H(+)
Not found in this genome: Hxk (COG5026), OxdD (COG2140), Pfk2 (COG4809), Fba1 (COG3588), ApgM (COG3635)

Pathway or system: Glycolysis.
